Vesicle trafficking > endocytic trafficking > ESCRT-mediated sorting > ESCRT-III complex
Cucumis sativus, MapMan bin assignment (MapMan store resource 536)

Identifier: 22.3.1.3
Parent bin: Vesicle trafficking > endocytic trafficking > ESCRT-mediated sorting
Child terms with annotated genes: Vesicle trafficking > endocytic trafficking > ESCRT-mediated sorting > ESCRT-III complex > component VPS20 (1); Vesicle trafficking > endocytic trafficking > ESCRT-mediated sorting > ESCRT-III complex > component VPS32/SNF7 (2); Vesicle trafficking > endocytic trafficking > ESCRT-mediated sorting > ESCRT-III complex > component VPS2/CHMP2 (4); Vesicle trafficking > endocytic trafficking > ESCRT-mediated sorting > ESCRT-III complex > component VPS24 (1); Vesicle trafficking > endocytic trafficking > ESCRT-mediated sorting > ESCRT-III complex > associated component VPS46/CHMP1 (2); Vesicle trafficking > endocytic trafficking > ESCRT-mediated sorting > ESCRT-III complex > associated component VPS60 (1); Vesicle trafficking > endocytic trafficking > ESCRT-mediated sorting > ESCRT-III complex > associated component FREE1 (1); Vesicle trafficking > endocytic trafficking > ESCRT-mediated sorting > ESCRT-III complex > regulatory component PROS (1); Vesicle trafficking > endocytic trafficking > ESCRT-mediated sorting > ESCRT-III complex > regulatory component FYVE4 (1)

Vesicle trafficking > endocytic trafficking > ESCRT-mediated sorting > ESCRT-III complex > component VPS20 (1):
csav3_4g030940

Vesicle trafficking > endocytic trafficking > ESCRT-mediated sorting > ESCRT-III complex > component VPS32/SNF7 (2):
csav3_2g001640, csav3_1g040030

Vesicle trafficking > endocytic trafficking > ESCRT-mediated sorting > ESCRT-III complex > component VPS2/CHMP2 (4):
- csav3_1g040780
- csav3_6g052710
- csav3_7g026810
- csav3_7g034540

Vesicle trafficking > endocytic trafficking > ESCRT-mediated sorting > ESCRT-III complex > component VPS24 (1):
csav3_1g013580

Vesicle trafficking > endocytic trafficking > ESCRT-mediated sorting > ESCRT-III complex > associated component VPS46/CHMP1 (2):
- csav3_7g034960
- csav3_3g044060

Vesicle trafficking > endocytic trafficking > ESCRT-mediated sorting > ESCRT-III complex > associated component VPS60 (1):
csav3_5g035200

Vesicle trafficking > endocytic trafficking > ESCRT-mediated sorting > ESCRT-III complex > associated component FREE1 (1):
csav3_3g046000

Vesicle trafficking > endocytic trafficking > ESCRT-mediated sorting > ESCRT-III complex > regulatory component PROS (1):
csav3_5g021820

Vesicle trafficking > endocytic trafficking > ESCRT-mediated sorting > ESCRT-III complex > regulatory component FYVE4 (1):
csav3_6g049470
